Reactions with no subsystem in unclassified Ruminococcaceae (metagenomic species pangenome msp_0891) (part 1 of 2)
Subsystem of Gut microbiome atlas model msp_0891, a genome-scale metabolic model of unclassified Ruminococcaceae (metagenomic species pangenome msp_0891). It holds 409 reactions.

reaction | equation | compartment | EC | gene rule | PMID
glutathione:NAD+ oxidoreductase | NADH + H+ + Oxidized glutathione → NAD + 2 GSH | cytosol | 1.8.1.7 | - | -
Biomass_Bacteria | 54.613 H2O + 59.98 ATP + 0.001787 NAD + 4.5e-05 NADH + 0.000335 NADPH + 0.000112 NADP + 0.000168 CoA + 0.01128 NH3 + 0.000223 FAD + 0.000223 Pyridoxal phosphate + 0.000223 S-Adenosyl-L-methionine + 0.000279 Acetyl-CoA + 0.2557 L-Glutamate + 0.000223 Heme + 0.003008 Mn2+ + 0.5953 Glycine + 0.003008 Zn2+ + 0.4991 L-Alanine + 0.2091 GTP + 0.3334 L-Lysine + 0.2342 L-Aspartate + 0.000223 GSH + 0.00376 Sulfate + 0.2874 L-Arginine + 0.1298 CTP + 0.2557 L-Glutamine + 0.2097 L-Serine + 0.000223 TPP + 0.003008 Cu2+ + 0.1493 L-Methionine + 0.1401 UTP + 0.004512 Ca2+ + 0.05523 L-Tryptophan + 0.18 L-Phenylalanine + 0.134 L-Tyrosine + 3.1e-05 Malonyl-CoA + 9.8e-05 Succinyl-CoA + 0.08899 L-Cysteine + 0.000223 Tetrahydrofolate + 0.004512 Cl- + 0.4378 L-Leucine + 0.02481 dATP + 0.03327 Putrescine + 0.0921 L-Histidine + 0.000223 5-10-Methylenetetrahydrofolate + 0.2148 L-Proline + 0.2342 L-Asparagine + 0.003008 Co2+ + 0.4119 L-Valine + 0.2465 L-Threonine + 0.000223 10-Formyltetrahydrofolate + 0.000223 Chorismate + 0.000223 Riboflavin + 0.02561 dGTP + 0.007519 Mg + 0.006744 Spermidine + 0.2823 L-Isoleucine + 0.000223 5-Methyltetrahydrofolate + 0.02561 dCTP + 0.02481 TTP + 0.000223 Siroheme + 5.5e-05 Bactoprenyl diphosphate + 0.006767 Fe2+ + 0.006767 fe3 + 0.001345 two linked disacharide tripeptide murein units (uncrosslinked, middle of chain) + 0.000605 two disacharide linked murein units, tripeptide crosslinked tetrapeptide (A2pm->D-ala) (middle of chain) + 0.005381 two linked disacharide tetrapeptide murein units (uncrosslinked, middle of chain) + 0.005448 two disacharide linked murein units, tetrapeptide corsslinked tetrapeptide (A2pm->D-ala) (middle of chain) + 0.000673 three disacharide linked murein units (tetrapeptide crosslinked tetrapeptide (A2pm->D-ala) & tetrapeptide corsslinked tetrapeptide (A2pm->D-ala)) (middle of chain) → 59.81 ADP + 58.8062 Phosphate + 0.7498 PPi + 59.81 H+ + Biomass | cytosol | - | - | -
Triphosphate phosphohydrolase | Phosphate + PPi → H2O + Triphosphate | cytosol | 3.6.1.25, 3.6.1.1 | - | -
adenylate kinase (Inorganic triphosphate) | AMP + H+ + Triphosphate ⇌ ADP + PPi | cytosol | 2.7.4.3 | - | -
Adenosine 3',5'-bisphosphate 3'(2')-phosphohydrolase | H2O + Adenosine 3-5-bisphosphate → Phosphate + AMP + H+ | cytosol | 3.1.3.7 | - | -
ATP:D-fructose 6-phosphotransferase | ATP + D-Fructose → ADP + D-fructose-6-phosphate | cytosol | 2.7.1.1, 2.7.1.4 | - | -
CTP:D-fructose-6-phosphate 1-phosphotransferase | CTP + D-fructose-6-phosphate → CDP + D-fructose-1,6-bisphosphate | cytosol | 2.7.1.11 | - | -
CTP:pyruvate O2-phosphotransferase | Phosphoenolpyruvate + CDP → Pyruvate + CTP | cytosol | 2.7.1.40 | - | -
Cystathionine L-homocysteine-lyase (deaminating) | H2O + Cystathionine ⇌ NH3 + Pyruvate + Homocysteine | cytosol | 4.4.1.8 | - | -
2-Acetolactate pyruvate-lyase (carboxylating) | TPP + ALCTT ⇌ Pyruvate + 2-Hydroxyethyl-ThPP | cytosol | 2.2.1.6 | - | -
rxn05938 | CoA + Pyruvate + Oxidizedferredoxin → CO2 + Acetyl-CoA + H+ + Reducedferredoxin | cytosol | 1.2.7.1 | - | -
Acetyl-CoA:maltose O-acetyltransferase | Acetyl-CoA + Maltose → CoA + Acetyl-maltose | cytosol | 2.3.1.79 | - | -
Acetyl-CoA:kanamycin-B N6'-acetyltransferase | Acetyl-CoA + Bekanamycin → CoA + H+ + N6'-Acetylkanamycin-B | cytosol | 2.3.1.82 | - | -
Acetyl-CoA:chloramphenicol O3-acetyltransferase | Acetyl-CoA + Chloramphenicol → CoA + Chloramphenicol 3-acetate | cytosol | 2.3.1.28 | - | -
Acyl-CoA:beta-D-galactoside 6-acetyltransferase | Acetyl-CoA + beta-D-Galactoside → CoA + 6-Acetyl-beta-D-galactoside | cytosol | 2.3.1.18 | - | -
Acetyl-CoA:carbon-dioxide ligase (ADP-forming) | Acetyl-CoA + Carboxybiotin-carboxyl-carrier protein → Malonyl-CoA + Holo-[carboxylase] | cytosol | 6.4.1.2 | - | -
D-glucose O-acetyltransferase | Acetyl-CoA + D-Glucose → CoA + 6-Acetyl-D-glucose | cytosol | 2.3.1.79 | - | -
Acetyl-CoA:histone acetyltransferase | Acetyl-CoA + Histone-L-lysine → CoA + Acetylhistone | cytosol | 2.3.1.48 | - | -
acetyl-CoA:phosphinothricin N-acetyltransferase | Acetyl-CoA + Phosphinothricin ⇌ CoA + N-Acetylphinothricin | cytosol | 2.3.1.183 | - | -
L-Glutamate:ferredoxin oxidoreductase (transaminating) | 2 L-Glutamate + Oxidizedferredoxin ⇌ 2-Oxoglutarate + L-Glutamine + 2 H+ + Reducedferredoxin | cytosol | 1.4.7.1 | - | -
2-oxoglutarate synthase (rev) | CO2 + H+ + Succinyl-CoA + Reducedferredoxin ⇌ CoA + 2-Oxoglutarate + Oxidizedferredoxin | cytosol | 1.2.7.3 | - | -
rxn11732 | NADH + 2-Oxoglutarate + H+ → NAD + 2-Hydroxyglutarate | cytosol | 1.1.1.95 | - | -
Reduced ferredoxin:H+ oxidoreductase | 2 Oxidizedferredoxin + H2 → 2 H+ + 2 Reducedferredoxin | cytosol | 1.12.7.2 | - | -
Ferredoxin:NADP+ oxidoreductase | NADP + H+ + Reducedferredoxin ⇌ NADPH + Oxidizedferredoxin | cytosol | 1.18.1.2 | - | -
2-oxobutanoate:ferredoxin 2-oxidoreductase (CoA-propionylating) | CoA + 2-Oxobutyrate + Oxidizedferredoxin ⇌ CO2 + H+ + Propionyl-CoA + Reducedferredoxin | cytosol | 1.2.7.1, 1.2.7.2 | - | -
Phosphoenolpyruvate:protein-L-histidine N-pros-phosphotransferase | Pyruvate + H+ + Protein N-pros-phosphohistidine → Phosphoenolpyruvate + Protein histidine | cytosol | 2.7.3.9 | - | -
UTP:pyruvate O2-phosphotransferase | UDP + Phosphoenolpyruvate → Pyruvate + UTP | cytosol | 2.7.1.40 | - | -
PDH2 | CoA + Pyruvate + FMN + H+ → CO2 + Acetyl-CoA + FMNH2 | cytosol | 1.2.7.1 | - | -
TMDSf | 5-10-Methylenetetrahydrofolate + dUMP + FMNH2 ⇌ FMN + Tetrahydrofolate + dTMP | cytosol | 2.1.1.45 | - | -
5,6,7,8-Tetrahydrofolate:NAD+ oxidoreductase | NAD + Tetrahydrofolate → NADH + 3 H+ + Folate | cytosol | 1.5.1.3 | - | -
5,6,7,8-Tetrahydrofolate:NADP+ oxidoreductase | NADP + Tetrahydrofolate → NADPH + 3 H+ + Folate | cytosol | 1.5.1.3 | - | -
glycine-cleavage system (lipoamide) irreversible, mitochondrial | Tetrahydrofolate + S-aminomethyldihydrolipoamide ⇌ NH3 + 5-10-Methylenetetrahydrofolate + Dihydrolipoamide | cytosol | 2.1.2.10 | - | -
5-Methyltetrahyfrofolate:(acceptor) oxidoreductase | 5-10-Methylenetetrahydrofolate + FADH2 ⇌ FAD + 5-Methyltetrahydrofolate | cytosol | 1.5.1.20, 1.7.99.5 | - | -
5,10-Methylenetetrahydrofolate:tRNA-UpsiC | 5-10-Methylenetetrahydrofolate + FADH2 + tRNA UpsiC → FAD + Tetrahydrofolate + tRNA TpsiC | cytosol | 2.1.1.74 | - | -
Dihydrolipoamide:NAD+ oxidoreductase | NAD + Dihydrolipoamide ⇌ NADH + H+ + Lipoamide | cytosol | 1.8.1.4 | - | -
glycine-cleavage complex (lipoamide), mitochondrial | Glycine + H+ + Lipoamide ⇌ CO2 + S-aminomethyldihydrolipoamide | cytosol | 1.4.4.2 | - | -
rxn90004 | Pyruvate + dCTP ⇌ Phosphoenolpyruvate + dCDP | cytosol | 2.7.1.40 | - | -
ITP:pyruvate O2-phosphotransferase | Phosphoenolpyruvate + IDP → Pyruvate + ITP | cytosol | 2.7.1.40 | - | -
rxn90005 | Pyruvate + TTP ⇌ Phosphoenolpyruvate + dTDP | cytosol | 2.7.1.40 | - | -
ITP:D-fructose-6-phosphate 1-phosphotransferase | ITP + D-fructose-6-phosphate → IDP + D-fructose-1,6-bisphosphate | cytosol | 2.7.1.11 | - | -
adentylate kinase (ITP) | AMP + ITP ⇌ ADP + IDP | cytosol | 2.7.4.3 | - | -
ITP:Sedoheptulose 7-phosphate 1-phosphotransferase | ITP + Sedoheptulose7-phosphate → IDP + Sedoheptulose 1,7-bisphosphate | cytosol | 2.7.1.11 | - | -
UTP:D-fructose-6-phosphate 1-phosphotransferase | UTP + D-fructose-6-phosphate → UDP + D-fructose-1,6-bisphosphate | cytosol | 2.7.1.11 | - | -
UTP:Sedoheptulose 7-phosphate 1-phosphotransferase | UTP + Sedoheptulose7-phosphate → UDP + Sedoheptulose 1,7-bisphosphate | cytosol | 2.7.1.11 | - | -
UDP-N-acetylglucosamine diphosphorylase | UTP + N-Acetyl-D-glucosamine1-phosphate ⇌ PPi + UDP-N-acetyl-D-galactosamine | cytosol | 2.7.7.23 | - | -
(S)-2-Aceto-2-hydroxybutanoate pyruvate-lyase (carboxylating) | 2-Oxobutyrate + 2-Hydroxyethyl-ThPP → TPP + 2-Aceto-2-hydroxybutanoate | cytosol | 2.2.1.6 | - | -
D-xylulose-5-phosphate:thiamin diphosphate | TPP + D-Xylulose5-phosphate ⇌ Glyceraldehyde3-phosphate + 2-(1,2-Dihydroxyethyl)-TPP | cytosol | 2.2.1.1, 2.2.1.3 | - | -
D-Sedoheptulose-7-phosphate:thiamin diphosphate | TPP + Sedoheptulose7-phosphate ⇌ ribose-5-phosphate + 2-(1,2-Dihydroxyethyl)-TPP | cytosol | 2.2.1.1 | - | -
thiamin diphosphatase, extracellular | 2 H2O + TPP → 2 Phosphate + 2 H+ + Thiamin | cytosol | 3.1.3.2 | - | -
CTP:Sedoheptulose 7-phosphate 1-phosphotransferase | CTP + Sedoheptulose7-phosphate → CDP + Sedoheptulose 1,7-bisphosphate | cytosol | 2.7.1.11 | - | -
CDP-diacylglycerol synthetase (n-C12:0) | CTP + 1,2-didodecanoyl-sn-glycerol 3-phosphate ⇌ PPi + CDP-1,2-didodecanoylglycerol | cytosol | 2.7.7.41 | - | -
Phosphatidylglycerol synthase (n-C12:0) | Glycerol-3-phosphate + CDP-1,2-didodecanoylglycerol ⇌ CMP + Phosphatidylglycerophosphate didodecanoyl | cytosol | 2.7.8.5 | - | -
Phosphatidylserine syntase (n-C12:0) | L-Serine + CDP-1,2-didodecanoylglycerol → CMP + H+ + phosphatidylserine didodecanoyl | cytosol | 2.7.8.8 | - | -
Phosphatidylserine decarboxylase (n-C12:0) | 2 H+ + phosphatidylserine didodecanoyl ⇌ CO2 + phosphatidylethanolamine didodecanoyl | cytosol | 4.1.1.65 | - | -
CDP-diacylglycerol synthetase (n-C14:0) | CTP + 1,2-ditetradecanoyl-sn-glycerol 3-phosphate ⇌ PPi + CDP-1,2-ditetradecanoylglycerol | cytosol | 2.7.7.41 | - | -
Phosphatidylglycerol synthase (n-C14:0) | Glycerol-3-phosphate + CDP-1,2-ditetradecanoylglycerol ⇌ CMP + Phosphatidylglycerophosphate ditetradecanoyl | cytosol | 2.7.8.5 | - | -
Phosphatidylserine syntase (n-C14:0) | L-Serine + CDP-1,2-ditetradecanoylglycerol → CMP + H+ + phosphatidylserine ditetradecanoyl | cytosol | 2.7.8.8 | - | -
Phosphatidylserine decarboxylase (n-C14:0) | 2 H+ + phosphatidylserine ditetradecanoyl ⇌ CO2 + phosphatidylethanolamine ditetradecanoyl | cytosol | 4.1.1.65 | - | -
CDP-diacylglycerol synthetase (n-C14:1) | CTP + 1,2-ditetradec-7-enoyl-sn-glycerol 3-phosphate ⇌ PPi + CDP-1,2-ditetradec-7-enoylglycerol | cytosol | 2.7.7.41 | - | -
Phosphatidylglycerol synthase (n-C14:1) | Glycerol-3-phosphate + CDP-1,2-ditetradec-7-enoylglycerol ⇌ CMP + Phosphatidylglycerophosphate ditetradec-7-enoyl | cytosol | 2.7.8.5 | - | -
Phosphatidylserine syntase (n-C14:1) | L-Serine + CDP-1,2-ditetradec-7-enoylglycerol → CMP + H+ + phosphatidylserine ditetradec-7-enoyl | cytosol | 2.7.8.8 | - | -
Phosphatidylserine decarboxylase (n-C14:1) | 2 H+ + phosphatidylserine ditetradec-7-enoyl ⇌ CO2 + phosphatidylethanolamine ditetradec-7-enoyl | cytosol | 4.1.1.65 | - | -
CDP-diacylglycerol synthetase (n-C16:0) | CTP + 1,2-dihexadecanoyl-sn-glycerol 3-phosphate ⇌ PPi + CDP-1,2-dihexadecanoylglycerol | cytosol | 2.7.7.41 | - | -
Phosphatidylglycerol synthase (n-C16:0) | Glycerol-3-phosphate + CDP-1,2-dihexadecanoylglycerol → CMP + Phosphatidylglycerophosphate dihexadecanoyl | cytosol | 2.7.8.5 | - | -
Phosphatidylserine syntase (n-C16:0) | L-Serine + CDP-1,2-dihexadecanoylglycerol → CMP + H+ + phosphatidylserine dihexadecanoyl | cytosol | 2.7.8.8 | - | -
Phosphatidylserine decarboxylase (n-C16:0) | 2 H+ + phosphatidylserine dihexadecanoyl ⇌ CO2 + phosphatidylethanolamine dihexadecanoyl | cytosol | 4.1.1.65 | - | -
CDP-diacylglycerol synthetase (n-C16:1) | CTP + 1,2-dihexadec-9-enoyl-sn-glycerol 3-phosphate ⇌ PPi + CDP-1,2-dihexadec-9-enoylglycerol | cytosol | 2.7.7.41 | - | -
Phosphatidylglycerol synthase (n-C16:1) | Glycerol-3-phosphate + CDP-1,2-dihexadec-9-enoylglycerol ⇌ CMP + Phosphatidylglycerophosphate dihexadec-9-enoyl | cytosol | 2.7.8.5 | - | -
Phosphatidylserine syntase (n-C16:1) | L-Serine + CDP-1,2-dihexadec-9-enoylglycerol → CMP + H+ + phosphatidylserine dihexadec-9-enoyl | cytosol | 2.7.8.8 | - | -
Phosphatidylserine decarboxylase (n-C16:1) | 2 H+ + phosphatidylserine dihexadec-9-enoyl ⇌ CO2 + phosphatidylethanolamine dihexadec-9enoyl | cytosol | 4.1.1.65 | - | -
CDP-diacylglycerol synthetase (n-C18:0) | CTP + 1,2-dioctadecanoyl-sn-glycerol 3-phosphate ⇌ PPi + CDP-1,2-dioctadecanoylglycerol | cytosol | 2.7.7.41 | - | -
Phosphatidylglycerol synthase (n-C18:0) | Glycerol-3-phosphate + CDP-1,2-dioctadecanoylglycerol ⇌ CMP + Phosphatidylglycerophosphate dioctadecanoyl | cytosol | 2.7.8.5 | - | -
Phosphatidylserine syntase (n-C18:0) | L-Serine + CDP-1,2-dioctadecanoylglycerol → CMP + H+ + phosphatidylserine dioctadecanoyl | cytosol | 2.7.8.8 | - | -
Phosphatidylserine decarboxylase (n-C18:0) | 2 H+ + phosphatidylserine dioctadecanoyl ⇌ CO2 + phosphatidylethanolamine dioctadecanoyl | cytosol | 4.1.1.65 | - | -
CDP-diacylglycerol synthetase (n-C18:1) | CTP + 1,2-dioctadec-11-enoyl-sn-glycerol 3-phosphate ⇌ PPi + CDP-1,2-dioctadec-11-enoylglycerol | cytosol | 2.7.7.41 | - | -
Phosphatidylglycerol synthase (n-C18:1) | Glycerol-3-phosphate + CDP-1,2-dioctadec-11-enoylglycerol ⇌ CMP + Phosphatidylglycerophosphate dioctadec-11-enoyl | cytosol | 2.7.8.5 | - | -
Phosphatidylserine syntase (n-C18:1) | L-Serine + CDP-1,2-dioctadec-11-enoylglycerol → CMP + H+ + phosphatidylserine dioctadec-11-enoyl | cytosol | 2.7.8.8 | - | -
Phosphatidylserine decarboxylase (n-C18:1) | 2 H+ + phosphatidylserine dioctadec-11-enoyl ⇌ CO2 + phosphatidylethanolamine dioctadec-11-enoyl | cytosol | 4.1.1.65 | - | -
ribonucleoside-triphosphate reductase (CTP) (flavodoxin) | CTP + flavodoxin (reduced) ⇌ H2O + dCTP + flavodoxin (oxidized) | cytosol | - | - | -
flavodoxin reductase (NADPH) | NADPH + H+ + flavodoxin (oxidized) ⇌ NADP + flavodoxin (reduced) | cytosol | 1.18.1.2 | - | -
ribonucleoside-triphosphate reductase (ATP) (flavodoxin) | ATP + flavodoxin (reduced) ⇌ H2O + dATP + flavodoxin (oxidized) | cytosol | - | - | -
rxn90003 | H+ + dATP + 3-Phosphoglycerate ⇌ dADP + 1,3-Bisphospho-D-glycerate | cytosol | 2.7.2.3 | - | -
rxn90002 | H+ + 3-Phosphoglycerate + dGTP ⇌ 1,3-Bisphospho-D-glycerate + dGDP | cytosol | 2.7.2.3 | - | -
mevalonate kinase (ctp) | CTP + Mevalonic acid → CDP + 5-phosphomevalonate | cytosol | 2.7.1.36 | - | -
phosphopantothenate-cysteine ligase | CTP + L-Cysteine + 4-phosphopantothenate → Phosphate + H+ + CDP + (R)-4'-Phosphopantothenoyl-L-cysteine | cytosol | 6.3.2.5 | - | -
isoheptadecanoyl-phosphatidate cytidylyltransferase | CTP + 1,2-diisoheptadecanoyl-sn-glycerol 3-phosphate ⇌ PPi + CDP-1,2-diisoheptadecanoylglycerol | cytosol | 2.7.7.41 | - | -
isoheptadecanoyl-CDPdiacylglycerol-serine O-phosphatidyltransferase | L-Serine + CDP-1,2-diisoheptadecanoylglycerol → CMP + H+ + Diisoheptadecanoylphosphatidylserine | cytosol | 2.7.8.8 | - | -
isoheptadecanoyl-CDPdiacylglycerol:sn-glycerol-3-phosphate 3-phosphatidyltransferase | Glycerol-3-phosphate + CDP-1,2-diisoheptadecanoylglycerol → CMP + Diisoheptadecanoylphosphatidylglycerophosphate | cytosol | 2.7.8.5 | - | -
anteisoheptadecanoyl-phosphatidate cytidylyltransferase | CTP + 1,2-dianteisoheptadecanoyl-sn-glycerol 3-phosphate ⇌ PPi + CDP-1,2-dianteisoheptadecanoylglycerol | cytosol | 2.7.7.41 | - | -
anteisoheptadecanoyl-CDPdiacylglycerol-serine O-phosphatidyltransferase | L-Serine + CDP-1,2-dianteisoheptadecanoylglycerol → CMP + H+ + Dianteisoheptadecanoylphosphatidylserine | cytosol | 2.7.8.8 | - | -
anteisoheptadecanoyl-CDPdiacylglycerol:sn-glycerol-3-phosphate 3-phosphatidyltransferase | Glycerol-3-phosphate + CDP-1,2-dianteisoheptadecanoylglycerol → CMP + Dianteisoheptadecanoylphosphatidylglycerophosphate | cytosol | 2.7.8.5 | - | -
isotetradecanoyl-phosphatidate cytidylyltransferase | CTP + 1,2-diisotetradecanoyl-sn-glycerol 3-phosphate ⇌ PPi + CDP-1,2-diisotetradecanoylglycerol | cytosol | 2.7.7.41 | - | -
isotetradecanoyl-CDPdiacylglycerol-serine O-phosphatidyltransferase | L-Serine + CDP-1,2-diisotetradecanoylglycerol → CMP + H+ + Diisotetradecanoylphosphatidylserine | cytosol | 2.7.8.8 | - | -
isotetradecanoyl-CDPdiacylglycerol:sn-glycerol-3-phosphate 3-phosphatidyltransferase | Glycerol-3-phosphate + CDP-1,2-diisotetradecanoylglycerol → CMP + Diisotetradecanoylphosphatidylglycerophosphate | cytosol | 2.7.8.5 | - | -
isopentadecanoyl-phosphatidate cytidylyltransferase | CTP + 1,2-diisopentadecanoyl-sn-glycerol 3-phosphate ⇌ PPi + CDP-1,2-diisopentadecanoylglycerol | cytosol | 2.7.7.41 | - | -
isopentadecanoyl-CDPdiacylglycerol-serine O-phosphatidyltransferase | L-Serine + CDP-1,2-diisopentadecanoylglycerol → CMP + H+ + Diisopentadecanoylphosphatidylserine | cytosol | 2.7.8.8 | - | -
isopentadecanoyl-CDPdiacylglycerol:sn-glycerol-3-phosphate 3-phosphatidyltransferase | Glycerol-3-phosphate + CDP-1,2-diisopentadecanoylglycerol → CMP + Diisopentadecanoylphosphatidylglycerophosphate | cytosol | 2.7.8.5 | - | -
anteisopentadecanoyl-phosphatidate cytidylyltransferase | CTP + 1,2-dianteisopentadecanoyl-sn-glycerol 3-phosphate ⇌ PPi + CDP-1,2-dianteisopentadecanoylglycerol | cytosol | 2.7.7.41 | - | -
anteisopentadecanoyl-CDPdiacylglycerol-serine O-phosphatidyltransferase | L-Serine + CDP-1,2-dianteisopentadecanoylglycerol → CMP + H+ + Dianteisopentadecanoylphosphatidylserine | cytosol | 2.7.8.8 | - | -
anteisopentadecanoyl-CDPdiacylglycerol:sn-glycerol-3-phosphate 3-phosphatidyltransferase | Glycerol-3-phosphate + CDP-1,2-dianteisopentadecanoylglycerol → CMP + Dianteisopentadecanoylphosphatidylglycerophosphate | cytosol | 2.7.8.5 | - | -
isohexadecanoyl-phosphatidate cytidylyltransferase | CTP + 1,2-diisohexadecanoyl-sn-glycerol 3-phosphate ⇌ PPi + CDP-1,2-diisohexadecanoylglycerol | cytosol | 2.7.7.41 | - | -
isohexadecanoyl-CDPdiacylglycerol-serine O-phosphatidyltransferase | L-Serine + CDP-1,2-diisohexadecanoylglycerol → CMP + H+ + Diisohexadecanoylphosphatidylserine | cytosol | 2.7.8.8 | - | -
isohexadecanoyl-CDPdiacylglycerol:sn-glycerol-3-phosphate 3-phosphatidyltransferase | Glycerol-3-phosphate + CDP-1,2-diisohexadecanoylglycerol → CMP + Diisohexadecanoylphosphatidylglycerophosphate | cytosol | 2.7.8.5 | - | -
D-Glucose-6-phosphate ketol-isomerase | D-glucose-6-phosphate ⇌ D-fructose-6-phosphate | cytosol | 5.3.1.9 | - | -
trans-1,2-dihydrobenzene-1,2-diol:NADP+ oxidoreductase | NADP + trans-1,2-Dihydrobenzene-1,2-diol → NADPH + H+ + Catechol | cytosol | 1.3.1.20 | - | -
6-Phospho-beta-D-glucosyl-(1,4)-D-gluxose glucohydrolase | H2O + cellobiose 6-phoshate → D-Glucose + D-glucose-6-phosphate | cytosol | 3.2.1.86 | - | -
Amylomaltase (maltohexaose) | Maltose + Maltohexaose ⇌ D-Glucose + Maltoheptaose | cytosol | 2.4.1.25 | - | -
Glucokinase | ATP + D-Glucose → ADP + beta-D-Glucose 6-phosphate | cytosol | 2.7.1.2 | - | -
Glycerophosphodiester glycerophosphohydrolase | H2O + Glycerophosphodiester → Alcohol + Glycerol-3-phosphate | cytosol | 3.1.4.46 | - | -
thiol-containing-reductant:hydroperoxide oxidoreductase | H2O + Alcohol + R-S-S-R → 2 RSH + ROOH | cytosol | 1.11.1.15 | - | -
thiol-containing-reductant:hydroperoxide oxidoreductase | 2 RSH + ROOH ⇌ H2O + ROH + R-S-S-R | cytosol | 1.11.1.15 | - | -
G3POA_BS | Glycerol-3-phosphate + 0.1 Palmitoyl-CoA + 0.03 strcoa + 0.03 Myristoyl-CoA + 0.07 fa11coa + 0.17 fa12coa + 0.01 fa1coa + 0.2 fa3coa + 0.34 fa4coa + 0.05 fa6coa ⇌ CoA + 0.01 1ag3p_BS | cytosol | 2.3.1.15 | - | -
glycerol-3-phosphate O-acyltransferase | Glycerol-3-phosphate + 0.1 Palmitoyl-CoA + 0.03 strcoa + 0.03 Myristoyl-CoA + 0.07 Iso-C17:0 CoA + 0.17 Anteiso-C17:0 CoA + 0.01 Iso-C14:0 CoA + 0.2 Iso-C15:0 CoA + 0.34 Anteiso-C15:0 CoA + 0.05 Iso-C16:0 CoA ⇌ CoA + 0.01 1ag3p_BS | cytosol | 2.3.1.15 | - | -
glycerol-3-phosphate acyltransferase (C12:0) | Glycerol-3-phosphate + Dodecanoyl-ACP → ACP + 1-dodecanoyl-sn-glycerol 3-phosphate | cytosol | 2.3.1.15 | - | -
tetradecanoyl-ACP:[acyl-carrier-protein] transferase | CoA + Myristoyl-ACP ⇌ Myristoyl-CoA + ACP | cytosol | 2.3.1.1 | - | -
myristoyl-glycerol-3-phosphate O-acyltransferase | Glycerol-3-phosphate + Myristoyl-CoA → CoA + 1-tetradecanoyl-sn-glycerol 3-phosphate | cytosol | 2.3.1.15 | - | -
1-tetradecanoyl-sn-glycerol 3-phosphate O-acyltransferase (n-C14:0) | Myristoyl-ACP + 1-tetradecanoyl-sn-glycerol 3-phosphate → ACP + 1,2-ditetradecanoyl-sn-glycerol 3-phosphate | cytosol | 2.3.1.51 | - | -
1-tetradec-7-enoyl-sn-glycerol 3-phosphate O-acyltransferase (n-C14:1) | Tetradecenoyl-ACP + 1-tetradec-7-enoyl-sn-glycerol 3-phosphate ⇌ ACP + 1,2-ditetradec-7-enoyl-sn-glycerol 3-phosphate | cytosol | 2.3.1.51 | - | -
1-octadec-7-enoyl-sn-glycerol 3-phosphate O-acyltransferase (n-C18:1) | Octadecenoyl-ACP + 1-octadec-11-enoyl-sn-glycerol 3-phosphate ⇌ ACP + 1,2-dioctadec-11-enoyl-sn-glycerol 3-phosphate | cytosol | 2.3.1.51 | - | -
glycerol-3-phosphate acyltransferase (C14:1) | Glycerol-3-phosphate + Tetradecenoyl-ACP ⇌ ACP + 1-tetradec-7-enoyl-sn-glycerol 3-phosphate | cytosol | 2.3.1.15 | - | -
glycerol-3-phosphate acyltransferase (C18:1) | Glycerol-3-phosphate + Octadecenoyl-ACP ⇌ ACP + 1-octadec-11-enoyl-sn-glycerol 3-phosphate | cytosol | 2.3.1.15 | - | -
Lysophospholipase L1 (2-acylglycerophosphotidate, n-C18:1) (periplasm) | H2O + 1-octadec-11-enoyl-sn-glycerol 3-phosphate → H+ + Glycerol-3-phosphate + octadecenoate | cytosol | 3.1.1.5 | - | -
glycerol-3-phosphate acyltransferase (C14:0) | Glycerol-3-phosphate + Myristoyl-ACP → ACP + 1-tetradecanoyl-sn-glycerol 3-phosphate | cytosol | 2.3.1.15 | - | -
Lysophospholipase L1 (2-acylglycerophosphotidate, n-C14:0) (periplasm) | H2O + 1-tetradecanoyl-sn-glycerol 3-phosphate → H+ + Glycerol-3-phosphate + Myristic acid | cytosol | 3.1.1.5 | - | -
glycerol-3-phosphate acyltransferase (C16:0) | Glycerol-3-phosphate + Palmitoyl-ACP → ACP + 1-hexadecanoyl-sn-glycerol 3-phosphate | cytosol | 2.3.1.15 | - | -
1-hexadecanoyl-sn-glycerol 3-phosphate O-acyltransferase (n-C16:0) | Palmitoyl-ACP + 1-hexadecanoyl-sn-glycerol 3-phosphate → ACP + 1,2-dihexadecanoyl-sn-glycerol 3-phosphate | cytosol | 2.3.1.51 | - | -
Lysophospholipase L1 (2-acylglycerophosphotidate, n-C16:0) (periplasm) | H2O + 1-hexadecanoyl-sn-glycerol 3-phosphate → H+ + Glycerol-3-phosphate + Palmitate | cytosol | 3.1.1.5 | - | -
glycerol-3-phosphate acyltransferase (C16:1) | Glycerol-3-phosphate + Hexadecenoyl-ACP → ACP + 1-hexadec-9-enoyl-sn-glycerol 3-phosphate | cytosol | 2.3.1.15 | - | -
1-hexadec-7-enoyl-sn-glycerol 3-phosphate O-acyltransferase (n-C16:1) | Hexadecenoyl-ACP + 1-hexadec-9-enoyl-sn-glycerol 3-phosphate → ACP + 1,2-dihexadec-9-enoyl-sn-glycerol 3-phosphate | cytosol | 2.3.1.51 | - | -
Lysophospholipase L1 (2-acylglycerophosphotidate, n-C16:1) (periplasm) | H2O + 1-hexadec-9-enoyl-sn-glycerol 3-phosphate → H+ + Glycerol-3-phosphate + hexadecenoate | cytosol | 3.1.1.5 | - | -
glycerol-3-phosphate acyltransferase (C18:0) | Glycerol-3-phosphate + Octadecanoyl-ACP → ACP + 1-octadecanoyl-sn-glycerol 3-phosphate | cytosol | 2.3.1.15 | - | -
1-octadecanoyl-sn-glycerol 3-phosphate O-acyltransferase (n-C18:0) | Octadecanoyl-ACP + 1-octadecanoyl-sn-glycerol 3-phosphate → ACP + 1,2-dioctadecanoyl-sn-glycerol 3-phosphate | cytosol | 2.3.1.51 | - | -
Lysophospholipase L1 (2-acylglycerophosphotidate, n-C18:0) (periplasm) | H2O + 1-octadecanoyl-sn-glycerol 3-phosphate → H+ + Glycerol-3-phosphate + ocdca | cytosol | 3.1.1.5 | - | -
palmitoyl-glycerol-3-phosphate O-acyltransferase | Glycerol-3-phosphate + Palmitoyl-CoA → CoA + 1-hexadecanoyl-sn-glycerol 3-phosphate | cytosol | 2.3.1.15 | - | -
palmitoyl-1-acylglycerol-3-phosphate O-acyltransferase | Palmitoyl-CoA + 1-hexadecanoyl-sn-glycerol 3-phosphate → CoA + 1,2-dihexadecanoyl-sn-glycerol 3-phosphate | cytosol | 2.3.1.51 | - | -
isoheptadecanoyl-glycerol-3-phosphate O-acyltransferase | Glycerol-3-phosphate + fa11coa → CoA + 1-isoheptadecanoyl-sn-glycerol 3-phosphate | cytosol | 2.3.1.15 | - | -
isoheptadecanoyl-1-acylglycerol-3-phosphate O-acyltransferase | fa11coa + 1-isoheptadecanoyl-sn-glycerol 3-phosphate → CoA + 1,2-diisoheptadecanoyl-sn-glycerol 3-phosphate | cytosol | 2.3.1.51 | - | -
anteisoheptadecanoyl-glycerol-3-phosphate O-acyltransferase | Glycerol-3-phosphate + fa12coa → CoA + 1-anteisoheptadecanoyl-sn-glycerol 3-phosphate | cytosol | 2.3.1.15 | - | -
anteisoheptadecanoyl-1-acylglycerol-3-phosphate O-acyltransferase | fa12coa + 1-anteisoheptadecanoyl-sn-glycerol 3-phosphate → CoA + 1,2-dianteisoheptadecanoyl-sn-glycerol 3-phosphate | cytosol | 2.3.1.51 | - | -
isotetradecanoyl-glycerol-3-phosphate O-acyltransferase | Glycerol-3-phosphate + fa1coa → CoA + 1-isotetradecanoyl-sn-glycerol 3-phosphate | cytosol | 2.3.1.15 | - | -
isotetradecanoyl-1-acylglycerol-3-phosphate O-acyltransferase | fa1coa + 1-isotetradecanoyl-sn-glycerol 3-phosphate → CoA + 1,2-diisotetradecanoyl-sn-glycerol 3-phosphate | cytosol | 2.3.1.51 | - | -
isopentadecanoyl-glycerol-3-phosphate O-acyltransferase | Glycerol-3-phosphate + fa3coa → CoA + 1-isopentadecanoyl-sn-glycerol 3-phosphate | cytosol | 2.3.1.15 | - | -
isopentadecanoyl-1-acylglycerol-3-phosphate O-acyltransferase | fa3coa + 1-isopentadecanoyl-sn-glycerol 3-phosphate → CoA + 1,2-diisopentadecanoyl-sn-glycerol 3-phosphate | cytosol | 2.3.1.51 | - | -
anteisopentadecanoyl-glycerol-3-phosphate O-acyltransferase | Glycerol-3-phosphate + fa4coa → CoA + 1-anteisopentadecanoyl-sn-glycerol 3-phosphate | cytosol | 2.3.1.15 | - | -
anteisopentadecanoyl-1-acylglycerol-3-phosphate O-acyltransferase | fa4coa + 1-anteisopentadecanoyl-sn-glycerol 3-phosphate → CoA + 1,2-dianteisopentadecanoyl-sn-glycerol 3-phosphate | cytosol | 2.3.1.51 | - | -
isohexadecanoyl-glycerol-3-phosphate O-acyltransferase | Glycerol-3-phosphate + fa6coa → CoA + 1-isohexadecanoyl-sn-glycerol 3-phosphate | cytosol | 2.3.1.15 | - | -
isohexadecanoyl-1-acylglycerol-3-phosphate O-acyltransferase | fa6coa + 1-isohexadecanoyl-sn-glycerol 3-phosphate → CoA + 1,2-diisohexadecanoyl-sn-glycerol 3-phosphate | cytosol | 2.3.1.51 | - | -
fatty-acid-CoA ligase (octadecanoate transport via vectoral Co-A coupling) | ATP + CoA + H+ + ocdca → PPi + AMP + strcoa | cytosol | 6.2.1.3 | - | -
stearoyl-1-acylglycerol-3-phosphate O-acyltransferase | strcoa + 1-octadecanoyl-sn-glycerol 3-phosphate → CoA + 1,2-dioctadecanoyl-sn-glycerol 3-phosphate | cytosol | 2.3.1.51 | - | -
fatty-acid-CoA ligase (hexadecenoate transport via vectoral Co-A coupling) | ATP + CoA + H+ + hexadecenoate → PPi + AMP + Hexadecenoyl-CoA | cytosol | 6.2.1.3 | - | -
myristoyl-1-acylglycerol-3-phosphate O-acyltransferase | Myristoyl-CoA + 1-tetradecanoyl-sn-glycerol 3-phosphate → CoA + 1,2-ditetradecanoyl-sn-glycerol 3-phosphate | cytosol | 2.3.1.51 | - | -
fatty-acid-CoA ligase (octadecenoate transport via vectoral Co-A coupling) | ATP + CoA + H+ + octadecenoate → PPi + AMP + Octadecenoyl-CoA | cytosol | 6.2.1.3 | - | -
Lysophospholipase L1 (2-acylglycerophosphotidate, n-C14:1) (periplasm) | H2O + 1-tetradec-7-enoyl-sn-glycerol 3-phosphate → H+ + Glycerol-3-phosphate + tetradecenoate | cytosol | 3.1.1.5 | - | -
fatty-acid-CoA ligase (tetradecenoate transport via vectoral Co-A coupling) | ATP + CoA + H+ + tetradecenoate → PPi + AMP + Tetradecenoyl-CoA | cytosol | 6.2.1.3 | - | -
1-tetradecanoyl-sn-glycerol 3-phosphate O-acyltransferase (n-C12:0) | Dodecanoyl-ACP + 1-dodecanoyl-sn-glycerol 3-phosphate → ACP + 1,2-didodecanoyl-sn-glycerol 3-phosphate | cytosol | 2.3.1.51 | - | -
Lysophospholipase L1 (2-acylglycerophosphotidate, n-C12:0) (periplasm) | H2O + 1-dodecanoyl-sn-glycerol 3-phosphate → H+ + Glycerol-3-phosphate + ddca | cytosol | 3.1.1.5 | - | -
fatty-acid-CoA ligase (dodecanoate transport via vectoral Co-A coupling) | ATP + CoA + H+ + ddca → PPi + AMP + Lauroyl-CoA | cytosol | 6.2.1.3 | - | -
Glycerone phosphate phosphohydrolase (alkaline optimum) | H2O + Glycerone-phosphate → Phosphate + H+ + Glycerone | cytosol | 3.1.3.1 | - | -
sn-Glycero-3-phospho-1-inositol glycerophosphohydrolase | H2O + sn-glycero-3-Phospho-1-inositol → Glycerol-3-phosphate + L-Inositol | cytosol | 3.1.4.44, 3.1.4.46 | - | -
S-(5-deoxy-D-ribos-5-yl)-L-homocysteine homocysteine-lyase | H2O + S-Ribosylhomocysteine → D-Ribose + Homocysteine | cytosol | 4.4.1.21 | - | -
N-D-ribosylpurine ribohydrolase | H2O + Nebularine ⇌ D-Ribose + Purine | cytosol | 3.2.2.1 | - | -
Purine nucleoside:orthophosphate ribosyltransferase | Phosphate + H+ + Nebularine ⇌ Purine + Ribose 1-phosphate | cytosol | 2.4.2.1 | - | -
citrate hydro-lyase | Citrate ⇌ Isocitrate | cytosol | 4.2.1.3 | - | -
Glycerol-ester acylhydrolase | H2O + 2-Glyceride → Carboxylic acid + H+ + Glycerol | cytosol | 3.1.1.23 | - | -
10-Formyltetrahydrofolate:L-glutamate ligase (ADP-forming) | ATP + L-Glutamate + 10-Formyltetrahydrofolate → ADP + Phosphate + H+ + 10-Formyl-THF-L-glutamate | cytosol | 6.3.2.12, 6.3.2.17 | - | -
10-Formyltetrahydrofolyl L-glutamate:L-glutamate gamma-ligase | ATP + L-Glutamate + 10-Formyl-THF-L-glutamate → ADP + Phosphate + H+ + 10-Formyl-THF-polyglutamate | cytosol | 6.3.2.17 | - | -
Lactose 6-phosphate galactohydrolase | H2O + Lactose-6-phosphate → Phosphate + H+ + LACT | cytosol | 3.2.1.23 | - | -
Lactose galactohydrolase | H2O + LACT → D-Glucose + Galactose | cytosol | 3.2.1.108, 3.2.1.23 | - | -
aldose-1-epimerase | beta D-Galactose ⇌ Galactose | cytosol | 5.1.3.3 | - | -
butanoate:NAD+ delta2-oxidoreductase | NADH + H+ + 2-Butenoate → NAD + Butyrate | cytosol | 1.3.1.31 | - | -
Pyrimidine-5'-nucleotide phosphoribo(deoxyribo)hydrolase | H2O + Pyrimidine 5'-nucleotide → 3 H+ + ribose-5-phosphate + Pyrimidine | cytosol | 3.2.2.10 | - | -
N-D-Ribosylpyrimidine ribohydrolase | H2O + N-D-Ribosylpyrimidine → H+ + D-Ribose + Pyrimidine | cytosol | 3.2.2.8 | - | -
ATP:streptomycin 3''-adenylyltransferase | ATP + Streptomycin → PPi + 3''-Adenylylstreptomycin | cytosol | 2.7.7.47 | - | -
Shikimate:NADP+ 5-oxidoreductase | NADPH + H+ + 5-Dehydroshikimate → NADP + Shikimate | cytosol | 1.1.1.25 | - | -
O-Succinyl-L-homoserine succinate-lyase (adding cysteine) | Succinate + Cystathionine ⇌ L-Cysteine + O-Succinyl-L-homoserine | cytosol | 2.5.1.48, 4.2.99.9 | - | -
thiazole phosphate synthesis (xylulose 5-phosphate), yeast-specific | Glycine + H+ + L-Cysteine + D-Xylulose5-phosphate + O-Acetyl-L-homoserine → 3 H2O + CO2 + NH3 + Pyruvate + Acetate + GABA + 4-Methyl-5--2-phosphoethyl-thiazole | cytosol | - | - | -
O-Acetylhomoserine succinate-lyase (adding cysteine) | Selenocysteine + O-Acetylhomoserine ⇌ Acetate + H+ + Selenocystathionine | cytosol | 2.5.1.48 | - | -
Selenocystathionine Lysteine-lyase (deaminating) | H2O + Selenocystathionine ⇌ NH3 + 2-Oxobutyrate + Selenocysteine | cytosol | 4.4.1.1 | - | -
L-Arabinono-1,5-lactone lactonohydrolase | H2O + L-Arabinono-1,5-lactone → H+ + L-Arabinonate | cytosol | 3.1.1.17 | - | -
2-Acyl-sn-glycero-3-phosphocholine acylhydrolase | H2O + 3-Lysolecithin → Carboxylic acid + H+ + Glycerophosphocholine | cytosol | 3.1.1.5 | - | -
D-O-Phosphoserine phosphohydrolase | H2O + D-O-Phosphoserine → Phosphate + H+ + D-Serine | cytosol | 3.1.3.3 | - | -
4-Coumarate:oxygen oxidoreductase | O2 + 2 H+ + 4-Coumarate → H2O + Caffeate | cytosol | 1.14.18.1 | - | -
dTDPglucose 4-epimerase | dTDPglucose ⇌ dTDP-galactose | cytosol | 5.1.3.2 | - | -
1-Palmitoylglycerol-3-phosphate:NADP+ oxidoreductase | NADPH + H+ + Palmitoylglycerone phosphate → NADP + 1-Palmitoylglycerol 3-phosphate | cytosol | 1.1.1.101 | - | -
Galactosylglycerol galactohydrolase | H2O + Galactosylglycerol → Glycerol + Galactose | cytosol | 3.2.1.23 | - | -
(S,S)-Butane-2,3-diol:NAD+ oxidoreductase | NAD + (S,S)-2,3-Butanediol ⇌ NADH + H+ + (S)-Acetoin | cytosol | 1.1.1.76 | - | -
Digalactosylceramide galactohydrolase | H2O + Digalactosylceramide → Galactose + Cerebroside | cytosol | 3.2.1.22 | - | -
N-Acetylmuramoyl-Ala amidohydrolase | H2O + N-Acetylmuramoyl-Ala ⇌ L-Alanine + N-Acetyl-D-muramoate | cytosol | 3.5.1.28 | - | -
N-Acetylmuramoyl-Ala amidohydrolase | H2O + N-Acetylmuramoyl-Ala ⇌ L-Alanine + N-Acetylmuramate | cytosol | 3.5.1.28 | - | -
Trihexosylceramide N-acetylhexosaminohydrolase | H2O + Globoside → N-Acetyl-D-chondrosamine + Trihexosylceramide | cytosol | 3.2.1.52 | - | -
3-Phospho-D-erythronate hydro-lyase | 3-Phospho-D-erythronate ⇌ H2O + Phosphoenol-4-deoxy-3-tetrulosonate | cytosol | 4.2.1.11 | - | -
(S)-4-Amino-5-oxopentanoate:NADP+ 5-oxidoreductase | NADP + Phosphate + L-Glutamate1-semialdehyde ⇌ NADPH + L-Glutamyl 1-phosphate | cytosol | 1.2.1.41 | - | -
Androstan-3alpha,17beta-diol:NAD+ oxidoreductase | NADH + H+ + Androstanolone → NAD + Androstan-3alpha,17beta-diol | cytosol | 1.1.1.53 | - | -
Glycodeoxycholate amidohydrolase | H2O + Glycodeoxycholate ⇌ Glycine + Deoxycholate | cytosol | 3.5.1.24 | - | -
Taurodeoxycholate amidohydrolase | H2O + Taurodeoxycholate ⇌ Taurine + Deoxycholate | cytosol | 3.5.1.24 | - | -
1-(1-Alkenyl)-sn-glycero-3-phosphocholine acylhydrolase | H2O + 1-Alkenylglycerophosphocholine → H+ + Glycerophosphocholine + Alkenate | cytosol | 3.1.1.5 | - | -
UDPgalactose:beta-D-galactosyl-1,4-N-acetyl-D-glucosamine | UDP-galactose + N-Acetyllactosamine ⇌ UDP + alpha-D-Galactosyl-1,3-beta-D-galactosyl-1,4-N-acetyl-D-glucosamine | cytosol | 2.4.1.87 | - | -
UDPgalactose:beta-D-galactosyl-beta-1,4-N-acetyl-D-glucosaminyl- | UDP-galactose + beta-D-Galactosyl-beta-1,4-N-acetyl-D-glucosaminylglycopeptide ⇌ UDP + alpha-D-Galactosyl-1,3-D-galactosylbeta-1,4-N-acetyglucosaminyl- glycopeptide | cytosol | 2.4.1.87 | - | -
Monophenol,L-dopa:oxygen oxidoreductase | O2 + 2 H+ + (S)-N-Methylcoclaurine → H2O + (S)-3'-Hydroxy-N-methylcoclaurine | cytosol | 1.14.18.1 | - | -
ATP:L-methione S-adenosyltransferase | H2O + ATP + Selenomethionine ⇌ Phosphate + PPi + Se-Adenosylselenomethionine | cytosol | 2.5.1.6 | - | -
dTDP-6-deoxy-L-mannose:NADP+ 4-oxidoreductase | NADPH + H+ + GDP-4-oxo-L-rhamnose → NADP + GDP-L-rhamnose | cytosol | 1.1.1.133 | - | -
rxn03282 | NAD + 5beta-Cholestane-3alpha,7alpha,26-triol ⇌ NADH + H+ + 3alpha,7alpha-Dihydroxy-5beta-cholestan-26-al | cytosol | 1.1.1.1 | - | -
Undecaprenyl-diphospho-N-acetylmuramoyl-(N-acetylglucosamine)- | ATP + NH3 + Undecaprenyl-diphospho-N-acetylmuramoyl--N-acetylglucosamine-L-ala-D-glu-meso-2-6-diaminopimeloyl-D-ala-D-ala → ADP + Phosphate + H+ + Undecaprenyl-diphospho-N-acetylmuramoyl-(N-acetylglucosamine)-L-alanyl-D-glutaminyl-meso-2,6-diaminopimeloyl-D-alanyl-D-alanine | cytosol | 6.3.1.2 | - | -
Gal-beta1->3GalNAc-beta1->4Gal-beta1->4Glc-beta1->1'Cer | H2O + GA1 → Galactose + GA2 | cytosol | 3.2.1.23 | - | -
beta-D-Galactosyl-1,4-beta-D-glucosylceramide | H2O + GA2 → N-Acetyl-D-chondrosamine + LacCer | cytosol | 3.2.1.52 | - | -
Acylneuraminyl hydrolase | H2O + GQ1 → Neu5Ac + GT1b | cytosol | 3.2.1.18 | - | -
rxn03467 | H2O + GT1b → Neu5Ac + GD1b | cytosol | 3.2.1.18 | - | -
rxn03548 | trans-3-Chloro-2-propene-1-ol → 2 H+ + 3-Chloroallyl aldehyde | cytosol | 1.1.1.1 | - | -
rxn03549 | cis-3-Chloro-2-propene-1-ol → 2 H+ + 3-Chloroallyl aldehyde | cytosol | 1.1.1.1 | - | -
trans-hexaprenyltranstransferase | Isopentenyldiphosphate + all-trans-Hexaprenyl diphosphate → PPi + all-trans-Heptaprenyl diphosphate | cytosol | 2.5.1.30 | - | -